One subsystem of EMBL GEMs Bifidobacterium biavatii DSM 23969, a genome-scale metabolic model of Bifidobacterium biavatii DSM 23969: 95 reactions and 10 genes.
The model file names no subsystems; reactions are grouped by the subsystem or pathway that their identifiers have in BiGG, VMH, KEGG or MetaCyc, so a group may be only a fragment of its pathway.

1. Acyl-(acyl carrier protein):phosphate acyltransferase (C12:0)
   Dodecanoyl-ACP (n-C12:0ACP) + H+ + Phosphate → Acyl carrier protein + Dodecanoly-phosphate (n-C12:0)  (cytosol)

2. Acylphosphatase (C12:0)
   Dodecanoly-phosphate (n-C12:0) + H2O → Dodecanoate (n-C12:0) + 2 H+ + Phosphate  (cytosol)
   Genes: WP_033492479.1

3. 2-acyl-glycerophospho-ethanolamine acyltransferase (n-C12:0)
   2-Acyl-sn-glycero-3-phosphoethanolamine (n-C12:0) + ATP + Dodecanoate (n-C12:0) → AMP + Phosphatidylethanolamine (didodecanoyl, n-C12:0) + Diphosphate  (cytosol)
   Genes: WP_033491947.1

4. 2-acyl-glycerophospho-glycerol acyltransferase (n-C12:0)
   2-Acyl-sn-glycero-3-phosphoglycerol (n-C12:0) + ATP + Dodecanoate (n-C12:0) → AMP + Phosphatidylglycerol (didodecanoyl, n-C12:0) + Diphosphate  (cytosol)
   Genes: WP_033491947.1

5. Acyl-(acyl carrier protein):phosphate acyltransferase (C14:0)
   H+ + Myristoyl-ACP (n-C14:0ACP) + Phosphate → Acyl carrier protein + Tetradecanoyl-phosphate (n-C14:0)  (cytosol)

6. Acylphosphatase (C14:0)
   H2O + Tetradecanoyl-phosphate (n-C14:0) → 2 H+ + Phosphate + Tetradecanoate (n-C14:0)  (cytosol)
   Genes: WP_033492479.1

7. 2-acyl-glycerophospho-ethanolamine acyltransferase (n-C14:0)
   2-Acyl-sn-glycero-3-phosphoethanolamine (n-C14:0) + ATP + Tetradecanoate (n-C14:0) → AMP + Phosphatidylethanolamine (ditetradecanoyl, n-C14:0) + Diphosphate  (cytosol)
   Genes: WP_033491947.1

8. 2-acyl-glycerophospho-glycerol acyltransferase (n-C14:0)
   2-Acyl-sn-glycero-3-phosphoglycerol (n-C14:0) + ATP + Tetradecanoate (n-C14:0) → AMP + Phosphatidylglycerol (ditetradecanoyl, n-C14:0) + Diphosphate  (cytosol)
   Genes: WP_033491947.1

9. Acyl-(acyl carrier protein):phosphate acyltransferase (C14:1)
   H+ + Phosphate + Cis-tetradec-7-enoyl-[acyl-carrier protein] (n-C14:1) → Acyl carrier protein + Tetradecanoyl-phosphate (n-C14:1)  (cytosol)

10. Acylphosphatase (C14:1)
   H2O + Tetradecanoyl-phosphate (n-C14:1) → 2 H+ + Phosphate + Tetradecenoate (n-C14:1)  (cytosol)
   Genes: WP_033492479.1

11. 2-acyl-glycerophospho-ethanolamine acyltransferase (n-C14:1)
   2-Acyl-sn-glycero-3-phosphoethanolamine (n-C14:1) + ATP + Tetradecenoate (n-C14:1) → AMP + Phosphatidylethanolamine (ditetradec-7-enoyl, n-C14:1) + Diphosphate  (cytosol)
   Genes: WP_033491947.1

12. 2-acyl-glycerophospho-glycerol acyltransferase (n-C14:1)
   2-Acyl-sn-glycero-3-phosphoglycerol (n-C14:1) + ATP + Tetradecenoate (n-C14:1) → AMP + Phosphatidylglycerol (ditetradec-7-enoyl, n-C14:1) + Diphosphate  (cytosol)
   Genes: WP_033491947.1

13. Acyl-(acyl carrier protein):phosphate acyltransferase (C16:1)
   H+ + Cis-hexadec-9-enoyl-[acyl-carrier protein] (n-C16:1) + Phosphate → Acyl carrier protein + Hexadecanoyl-phosphate (n-C16:1)  (cytosol)

14. Acylphosphatase (C16:1)
   H2O + Hexadecanoyl-phosphate (n-C16:1) → 2 H+ + Hexadecenoate (n-C16:1) + Phosphate  (cytosol)
   Genes: WP_033492479.1

15. 2-acyl-glycerophospho-ethanolamine acyltransferase (n-C16:1)
   2-Acyl-sn-glycero-3-phosphoethanolamine (n-C16:1) + ATP + Hexadecenoate (n-C16:1) → AMP + Phosphatidylethanolamine (dihexadec-9enoyl, n-C16:1) + Diphosphate  (cytosol)
   Genes: WP_033491947.1

16. 2-acyl-glycerophospho-glycerol acyltransferase (n-C16:1)
   2-Acyl-sn-glycero-3-phosphoglycerol (n-C16:1) + ATP + Hexadecenoate (n-C16:1) → AMP + Phosphatidylglycerol (dihexadec-9-enoyl, n-C16:1) + Diphosphate  (cytosol)
   Genes: WP_033491947.1

17. Acyl-(acyl carrier protein):phosphate acyltransferase (C18:0)
   H+ + Octadecanoyl-ACP (n-C18:0ACP) + Phosphate → Acyl carrier protein + Octadecanoyl-phosphate (n-C18:0)  (cytosol)

18. Acylphosphatase (C18:0)
   H2O + Octadecanoyl-phosphate (n-C18:0) → 2 H+ + Octadecanoate (n-C18:0) + Phosphate  (cytosol)
   Genes: WP_033492479.1

19. 2-acyl-glycerophospho-glycerol acyltransferase (n-C18:0)
   2-Acyl-sn-glycero-3-phosphoglycerol (n-C18:0) + ATP + Octadecanoate (n-C18:0) → AMP + Phosphatidylglycerol (dioctadecanoyl, n-C18:0) + Diphosphate  (cytosol)
   Genes: WP_033491947.1

20. Acyl-(acyl carrier protein):phosphate acyltransferase (C18:1)
   H+ + Cis-octadec-11-enoyl-[acyl-carrier protein] (n-C18:1) + Phosphate → Acyl carrier protein + Octadecanoyl-phosphate (n-C18:1)  (cytosol)

21. Acylphosphatase (C18:1)
   H2O + Octadecanoyl-phosphate (n-C18:1) → 2 H+ + Octadecenoate (n-C18:1) + Phosphate  (cytosol)
   Genes: WP_033492479.1

22. 2-acyl-glycerophospho-ethanolamine acyltransferase (n-C18:1)
   2-Acyl-sn-glycero-3-phosphoethanolamine (n-C18:1) + ATP + Octadecenoate (n-C18:1) → AMP + Phosphatidylethanolamine (dioctadec-11-enoyl, n-C18:1) + Diphosphate  (cytosol)
   Genes: WP_033491947.1

23. 2-acyl-glycerophospho-glycerol acyltransferase (n-C18:1)
   2-Acyl-sn-glycero-3-phosphoglycerol (n-C18:1) + ATP + Octadecenoate (n-C18:1) → AMP + Phosphatidylglycerol (dioctadec-11-enoyl, n-C18:1) + Diphosphate  (cytosol)
   Genes: WP_033491947.1

24. Aldose reductase (acetol)
   Acetol + H+ + NADH → (R)-Propane-1,2-diol + NAD+  (cytosol)
   Genes: WP_033491984.1

25. Lysophospholipase L2 (2-acylglycerophosphotidate, n-C16:0), EC 3.1.1.5
   2-hexadecanoyl-sn-glycerol 3-phosphate + H2O → Glycerol 3-phosphate + 2 H+ + Hexadecanoate (n-C16:0)  (cytosol)
   Genes: WP_033492745.1

26. Glycerol-3-phosphate acyltransferase (C12:0), EC 2.3.1.15
   Dodecanoyl-ACP (n-C12:0ACP) + Glycerol 3-phosphate → 1-dodecanoyl-sn-glycerol 3-phosphate + Acyl carrier protein  (cytosol)

27. 1-tetradecanoyl-sn-glycerol 3-phosphate O-acyltransferase (n-C12:0), EC 2.3.1.51
   1-dodecanoyl-sn-glycerol 3-phosphate + Dodecanoyl-ACP (n-C12:0ACP) → Acyl carrier protein + 1,2-didodecanoyl-sn-glycerol 3-phosphate  (cytosol)

28. CDP-diacylglycerol synthetase (n-C12:0), EC 2.7.7.41
   CTP + H+ + 1,2-didodecanoyl-sn-glycerol 3-phosphate → CDP-1,2-didodecanoylglycerol + Diphosphate  (cytosol)
   Genes: WP_033492184.1

29. Phosphatidylglycerol synthase (n-C12:0), EC 2.7.8.5
   CDP-1,2-didodecanoylglycerol + Glycerol 3-phosphate → CMP + H+ + Phosphatidylglycerophosphate (didodecanoyl, n-C12:0)  (cytosol)

30. Glycerol-3-phosphate acyltransferase (C14:0), EC 2.3.1.15
   Glycerol 3-phosphate + Myristoyl-ACP (n-C14:0ACP) → 1-tetradecanoyl-sn-glycerol 3-phosphate + Acyl carrier protein  (cytosol)

31. 1-tetradecanoyl-sn-glycerol 3-phosphate O-acyltransferase (n-C14:0), EC 2.3.1.51
   1-tetradecanoyl-sn-glycerol 3-phosphate + Myristoyl-ACP (n-C14:0ACP) → Acyl carrier protein + 1,2-ditetradecanoyl-sn-glycerol 3-phosphate  (cytosol)

32. CDP-diacylglycerol synthetase (n-C14:0), EC 2.7.7.41
   CTP + H+ + 1,2-ditetradecanoyl-sn-glycerol 3-phosphate → CDP-1,2-ditetradecanoylglycerol + Diphosphate  (cytosol)
   Genes: WP_033492184.1

33. Phosphatidylglycerol synthase (n-C14:0)
   CDP-1,2-ditetradecanoylglycerol + Glycerol 3-phosphate → CMP + H+ + Phosphatidylglycerophosphate (ditetradecanoyl, n-C14:0)  (cytosol)

34. Glycerol-3-phosphate acyltransferase (C14:1), EC 2.3.1.15
   Glycerol 3-phosphate + Cis-tetradec-7-enoyl-[acyl-carrier protein] (n-C14:1) → 1-tetradec-7-enoyl-sn-glycerol 3-phosphate + Acyl carrier protein  (cytosol)

35. 1-tetradec-7-enoyl-sn-glycerol 3-phosphate O-acyltransferase (n-C14:1), EC 2.3.1.51
   1-tetradec-7-enoyl-sn-glycerol 3-phosphate + Cis-tetradec-7-enoyl-[acyl-carrier protein] (n-C14:1) → Acyl carrier protein + 1,2-ditetradec-7-enoyl-sn-glycerol 3-phosphate  (cytosol)

36. CDP-diacylglycerol synthetase (n-C14:1), EC 2.7.7.41
   CTP + H+ + 1,2-ditetradec-7-enoyl-sn-glycerol 3-phosphate → CDP-1,2-ditetradec-7-enoylglycerol + Diphosphate  (cytosol)
   Genes: WP_033492184.1

37. Phosphatidylglycerol synthase (n-C14:1)
   CDP-1,2-ditetradec-7-enoylglycerol + Glycerol 3-phosphate → CMP + H+ + Phosphatidylglycerophosphate (ditetradec-7-enoyl, n-C14:1)  (cytosol)

38. Glycerol-3-phosphate acyltransferase (C16:0), EC 2.3.1.15
   Glycerol 3-phosphate + Palmitoyl-ACP (n-C16:0ACP) → 1-hexadecanoyl-sn-glycerol 3-phosphate + Acyl carrier protein  (cytosol)

39. 1-hexadecanoyl-sn-glycerol 3-phosphate O-acyltransferase (n-C16:0), EC 2.3.1.51
   1-hexadecanoyl-sn-glycerol 3-phosphate + Palmitoyl-ACP (n-C16:0ACP) → Acyl carrier protein + 1,2-dihexadecanoyl-sn-glycerol 3-phosphate  (cytosol)
   Genes: WP_033492047.1

40. CDP-diacylglycerol synthetase (n-C16:0), EC 2.7.7.41
   CTP + H+ + 1,2-dihexadecanoyl-sn-glycerol 3-phosphate → CDP-1,2-dihexadecanoylglycerol + Diphosphate  (cytosol)
   Genes: WP_033492184.1

41. Phosphatidylglycerol synthase (n-C16:0), EC 2.7.8.5
   CDP-1,2-dihexadecanoylglycerol + Glycerol 3-phosphate → CMP + H+ + Phosphatidylglycerophosphate (dihexadecanoyl, n-C16:0)  (cytosol)
   Genes: WP_033493678.1

42. Phosphatidylserine syntase (n-C16:0), EC 2.7.8.8
   CDP-1,2-dihexadecanoylglycerol + L-Serine → CMP + H+ + Phosphatidylserine (dihexadecanoyl, n-C16:0)  (cytosol)

43. Phosphatidylserine decarboxylase (n-C16:0), EC 4.1.1.65
   H+ + Phosphatidylserine (dihexadecanoyl, n-C16:0) → CO2 + Phosphatidylethanolamine (dihexadecanoyl, n-C16:0)  (cytosol)

44. Glycerol-3-phosphate acyltransferase (C16:1), EC 2.3.1.15
   Glycerol 3-phosphate + Cis-hexadec-9-enoyl-[acyl-carrier protein] (n-C16:1) → 1-hexadec-9-enoyl-sn-glycerol 3-phosphate + Acyl carrier protein  (cytosol)

45. 1-hexadec-7-enoyl-sn-glycerol 3-phosphate O-acyltransferase (n-C16:1), EC 2.3.1.51
   1-hexadec-9-enoyl-sn-glycerol 3-phosphate + Cis-hexadec-9-enoyl-[acyl-carrier protein] (n-C16:1) → Acyl carrier protein + 1,2-dihexadec-9-enoyl-sn-glycerol 3-phosphate  (cytosol)

46. CDP-diacylglycerol synthetase (n-C16:1), EC 2.7.7.41
   CTP + H+ + 1,2-dihexadec-9-enoyl-sn-glycerol 3-phosphate → CDP-1,2-dihexadec-9-enoylglycerol + Diphosphate  (cytosol)
   Genes: WP_033492184.1

47. Phosphatidylglycerol synthase (n-C16:1), EC 2.7.8.5
   CDP-1,2-dihexadec-9-enoylglycerol + Glycerol 3-phosphate → CMP + H+ + Phosphatidylglycerophosphate (dihexadec-9-enoyl, n-C16:1)  (cytosol)

48. Glycerol-3-phosphate acyltransferase (C18:0), EC 2.3.1.15
   Glycerol 3-phosphate + Octadecanoyl-ACP (n-C18:0ACP) → 1-octadecanoyl-sn-glycerol 3-phosphate + Acyl carrier protein  (cytosol)

49. 1-octadecanoyl-sn-glycerol 3-phosphate O-acyltransferase (n-C18:0), EC 2.3.1.51
   1-octadecanoyl-sn-glycerol 3-phosphate + Octadecanoyl-ACP (n-C18:0ACP) → Acyl carrier protein + 1,2-dioctadecanoyl-sn-glycerol 3-phosphate  (cytosol)

50. CDP-diacylglycerol synthetase (n-C18:0), EC 2.7.7.41
   CTP + H+ + 1,2-dioctadecanoyl-sn-glycerol 3-phosphate → CDP-1,2-dioctadecanoylglycerol + Diphosphate  (cytosol)
   Genes: WP_033492184.1

51. CDP-Diacylglycerol pyrophostatase (n-C18:0), EC 3.6.1.26
   CDP-1,2-dioctadecanoylglycerol + H2O → CMP + 2 H+ + 1,2-dioctadecanoyl-sn-glycerol 3-phosphate  (cytosol)

52. Phosphatidylglycerol synthase (n-C18:0), EC 2.7.8.5
   CDP-1,2-dioctadecanoylglycerol + Glycerol 3-phosphate → CMP + H+ + Phosphatidylglycerophosphate (dioctadecanoyl, n-C18:0)  (cytosol)

53. Phosphatidylserine syntase (n-C18:0), EC 2.7.8.8
   CDP-1,2-dioctadecanoylglycerol + L-Serine → CMP + H+ + Phosphatidylserine (dioctadecanoyl, n-C18:0)  (cytosol)

54. Phosphatidylserine decarboxylase (n-C18:0), EC 4.1.1.65
   H+ + Phosphatidylserine (dioctadecanoyl, n-C18:0) → CO2 + Phosphatidylethanolamine (dioctadecanoyl, n-C18:0)  (cytosol)

55. Glycerol-3-phosphate acyltransferase (C18:1), EC 2.3.1.15
   Glycerol 3-phosphate + Cis-octadec-11-enoyl-[acyl-carrier protein] (n-C18:1) → 1-octadec-11-enoyl-sn-glycerol 3-phosphate + Acyl carrier protein  (cytosol)

56. 1-octadec-7-enoyl-sn-glycerol 3-phosphate O-acyltransferase (n-C18:1), EC 2.3.1.51
   1-octadec-11-enoyl-sn-glycerol 3-phosphate + Cis-octadec-11-enoyl-[acyl-carrier protein] (n-C18:1) → Acyl carrier protein + 1,2-dioctadec-11-enoyl-sn-glycerol 3-phosphate  (cytosol)

57. CDP-diacylglycerol synthetase (n-C18:1), EC 2.7.7.41
   CTP + H+ + 1,2-dioctadec-11-enoyl-sn-glycerol 3-phosphate → CDP-1,2-dioctadec-11-enoylglycerol + Diphosphate  (cytosol)
   Genes: WP_033492184.1

58. Phosphatidylglycerol synthase (n-C18:1), EC 2.7.8.5
   CDP-1,2-dioctadec-11-enoylglycerol + Glycerol 3-phosphate → CMP + H+ + Phosphatidylglycerophosphate (dioctadec-11-enoyl, n-C18:1)  (cytosol)

59. Glycerol-3-phosphate dehydrogenase (NAD), EC 1.1.1.94
   Glycerol 3-phosphate + NAD+ ⇌ Dihydroxyacetone phosphate + H+ + NADH  (cytosol)
   Genes: WP_033496405.1

60. 2-acyl-glycerophospho-ethanolamine acyltransferase (n-C16:0), EC 2.3.1.40
   2-Acyl-sn-glycero-3-phosphoethanolamine (n-C16:0) + ATP + Hexadecanoate (n-C16:0) → AMP + Phosphatidylethanolamine (dihexadecanoyl, n-C16:0) + Diphosphate  (cytosol)
   Genes: WP_033491947.1

61. 2-acyl-glycerophospho-glycerol acyltransferase (n-C16:0)
   2-Acyl-sn-glycero-3-phosphoglycerol (n-C16:0) + ATP + Hexadecanoate (n-C16:0) → AMP + Phosphatidylglycerol (dihexadecanoyl, n-C16:0) + Diphosphate  (cytosol)
   Genes: WP_033491947.1

62. Lysophospholipase L2 (2-acylglycerophosphoethanolamine, n-C16:0), EC 3.1.1.5
   2-Acyl-sn-glycero-3-phosphoethanolamine (n-C16:0) + H2O → Sn-Glycero-3-phosphoethanolamine + H+ + Hexadecanoate (n-C16:0)  (cytosol)
   Genes: WP_033492745.1

63. Glycerophosphodiester phosphodiesterase (Glycerophosphoethanolamine), EC 3.1.4.46
   Sn-Glycero-3-phosphoethanolamine + H2O → Ethanolamine + Glycerol 3-phosphate + H+  (cytosol)
   Genes: WP_033492603.1 or WP_081891825.1

64. Lysophospholipase L2 (2-acylglycerophosphoethanolamine, n-C18:0), EC 3.1.1.5
   2-Acyl-sn-glycero-3-phosphoethanolamine (n-C18:0) + H2O → Sn-Glycero-3-phosphoethanolamine + H+ + Octadecanoate (n-C18:0)  (cytosol)
   Genes: WP_033492745.1

65. Lysophospholipase L2 (2-acylglycerophosphoglycerol, n-C12:0)
   2-Acyl-sn-glycero-3-phosphoglycerol (n-C12:0) + H2O → Dodecanoate (n-C12:0) + Glycerophosphoglycerol + H+  (cytosol)
   Genes: WP_033492745.1

66. Glycerophosphodiester phosphodiesterase (Glycerophosphoglycerol), EC 3.1.4.46
   Glycerophosphoglycerol + H2O → Glycerol + Glycerol 3-phosphate + H+  (cytosol)

67. Lysophospholipase L2 (2-acylglycerophosphoglycerol, n-C14:0)
   2-Acyl-sn-glycero-3-phosphoglycerol (n-C14:0) + H2O → Glycerophosphoglycerol + H+ + Tetradecanoate (n-C14:0)  (cytosol)
   Genes: WP_033492745.1

68. Lysophospholipase L2 (2-acylglycerophosphoglycerol, n-C14:1)
   2-Acyl-sn-glycero-3-phosphoglycerol (n-C14:1) + H2O → Glycerophosphoglycerol + H+ + Tetradecenoate (n-C14:1)  (cytosol)
   Genes: WP_033492745.1

69. Lysophospholipase L2 (2-acylglycerophosphoglycerol, n-C16:0)
   2-Acyl-sn-glycero-3-phosphoglycerol (n-C16:0) + H2O → Glycerophosphoglycerol + H+ + Hexadecanoate (n-C16:0)  (cytosol)
   Genes: WP_033492745.1

70. Lysophospholipase L2 (2-acylglycerophosphoglycerol, n-C16:1)
   2-Acyl-sn-glycero-3-phosphoglycerol (n-C16:1) + H2O → Glycerophosphoglycerol + H+ + Hexadecenoate (n-C16:1)  (cytosol)
   Genes: WP_033492745.1

71. Lysophospholipase L2 (2-acylglycerophosphoglycerol, n-C18:0)
   2-Acyl-sn-glycero-3-phosphoglycerol (n-C18:0) + H2O → Glycerophosphoglycerol + H+ + Octadecanoate (n-C18:0)  (cytosol)
   Genes: WP_033492745.1

72. Lysophospholipase L2 (2-acylglycerophosphoglycerol, n-C18:1)
   2-Acyl-sn-glycero-3-phosphoglycerol (n-C18:1) + H2O → Glycerophosphoglycerol + H+ + Octadecenoate (n-C18:1)  (cytosol)
   Genes: WP_033492745.1

73. Phosphatidylglycerol phosphate phosphatase (periplasm, n-C14:0), EC 3.1.3.27
   H2O + Phosphatidylglycerophosphate (didodecanoyl, n-C12:0) → Phosphatidylglycerol (didodecanoyl, n-C12:0) + Phosphate  (periplasm)

74. Phospholipase A1 (phosphatidylglycerol, n-C12:0) (periplasm)
   H2O + Phosphatidylglycerol (didodecanoyl, n-C12:0) → 2-Acyl-sn-glycero-3-phosphoglycerol (n-C12:0) + Dodecanoate (n-C12:0) + H+  (periplasm)

75. Phosphatidylglycerol phosphate phosphatase (periplasm, n-C14:0)
   H2O + Phosphatidylglycerophosphate (ditetradecanoyl, n-C14:0) → Phosphatidylglycerol (ditetradecanoyl, n-C14:0) + Phosphate  (periplasm)

76. Phospholipase A1 (phosphatidylglycerol, n-C14:0) (periplasm)
   H2O + Phosphatidylglycerol (ditetradecanoyl, n-C14:0) → 2-Acyl-sn-glycero-3-phosphoglycerol (n-C14:0) + H+ + Tetradecanoate (n-C14:0)  (periplasm)

77. Phosphatidylglycerol phosphate phosphatase (periplasm, n-C14:1)
   H2O + Phosphatidylglycerophosphate (ditetradec-7-enoyl, n-C14:1) → Phosphatidylglycerol (ditetradec-7-enoyl, n-C14:1) + Phosphate  (periplasm)

78. Phospholipase A1 (phosphatidylglycerol, n-C14:1) (periplasm)
   H2O + Phosphatidylglycerol (ditetradec-7-enoyl, n-C14:1) → 2-Acyl-sn-glycero-3-phosphoglycerol (n-C14:1) + H+ + Tetradecenoate (n-C14:1)  (periplasm)

79. Phosphatidylglycerol phosphate phosphatase (periplasm, n-C16:0), EC 3.1.3.27
   H2O + Phosphatidylglycerophosphate (dihexadecanoyl, n-C16:0) → Phosphatidylglycerol (dihexadecanoyl, n-C16:0) + Phosphate  (periplasm)

80. Phospholipase A1 (phosphatidylglycerol, n-C16:0) (periplasm)
   H2O + Phosphatidylglycerol (dihexadecanoyl, n-C16:0) → 2-Acyl-sn-glycero-3-phosphoglycerol (n-C16:0) + H+ + Hexadecanoate (n-C16:0)  (periplasm)

81. Phosphatidylglycerol phosphate phosphatase (periplasm, n-C16:1), EC 3.1.3.27
   H2O + Phosphatidylglycerophosphate (dihexadec-9-enoyl, n-C16:1) → Phosphatidylglycerol (dihexadec-9-enoyl, n-C16:1) + Phosphate  (periplasm)

82. Phospholipase A1 (phosphatidylglycerol, n-C16:1) (periplasm)
   H2O + Phosphatidylglycerol (dihexadec-9-enoyl, n-C16:1) → 2-Acyl-sn-glycero-3-phosphoglycerol (n-C16:1) + H+ + Hexadecenoate (n-C16:1)  (periplasm)

83. Phosphatidylglycerol phosphate phosphatase (periplasm, n-C18:0), EC 3.1.3.27
   H2O + Phosphatidylglycerophosphate (dioctadecanoyl, n-C18:0) → Phosphatidylglycerol (dioctadecanoyl, n-C18:0) + Phosphate  (periplasm)

84. Phospholipase A1 (phosphatidylglycerol, n-C18:0) (periplasm)
   H2O + Phosphatidylglycerol (dioctadecanoyl, n-C18:0) → 2-Acyl-sn-glycero-3-phosphoglycerol (n-C18:0) + H+ + Octadecanoate (n-C18:0)  (periplasm)

85. Phosphatidylglycerol phosphate phosphatase (periplasm, n-C18:1), EC 3.1.3.27
   H2O + Phosphatidylglycerophosphate (dioctadec-11-enoyl, n-C18:1) → Phosphatidylglycerol (dioctadec-11-enoyl, n-C18:1) + Phosphate  (periplasm)

86. Phospholipase A1 (phosphatidylglycerol, n-C18:1) (periplasm)
   H2O + Phosphatidylglycerol (dioctadec-11-enoyl, n-C18:1) → 2-Acyl-sn-glycero-3-phosphoglycerol (n-C18:1) + H+ + Octadecenoate (n-C18:1)  (periplasm)

87. Phospholipase A1 (phosphatidate, n-C16:0) (periplasm), EC 3.1.1.32
   H2O + 1,2-dihexadecanoyl-sn-glycerol 3-phosphate → 2-hexadecanoyl-sn-glycerol 3-phosphate + Hexadecanoate (n-C16:0)  (periplasm)

88. Phospholipase A1 (phosphatidylethanolamine, n-C12:0) (periplasm)
   H2O + Phosphatidylethanolamine (didodecanoyl, n-C12:0) → 2-Acyl-sn-glycero-3-phosphoethanolamine (n-C12:0) + Dodecanoate (n-C12:0) + H+  (periplasm)

89. Phospholipase A1 (phosphatidylethanolamine, n-C14:0) (periplasm)
   H2O + Phosphatidylethanolamine (ditetradecanoyl, n-C14:0) → 2-Acyl-sn-glycero-3-phosphoethanolamine (n-C14:0) + H+ + Tetradecanoate (n-C14:0)  (periplasm)

90. Phospholipase A1 (phosphatidylethanolamine, n-C14:1) (periplasm)
   H2O + Phosphatidylethanolamine (ditetradec-7-enoyl, n-C14:1) → 2-Acyl-sn-glycero-3-phosphoethanolamine (n-C14:1) + H+ + Tetradecenoate (n-C14:1)  (periplasm)

91. Phospholipase A1 (phosphatidylethanolamine, n-C16:0) (periplasm), EC 3.1.1.32
   H2O + Phosphatidylethanolamine (dihexadecanoyl, n-C16:0) → 2-Acyl-sn-glycero-3-phosphoethanolamine (n-C16:0) + H+ + Hexadecanoate (n-C16:0)  (periplasm)

92. Phospholipase A1 (phosphatidylethanolamine, n-C16:1) (periplasm)
   H2O + Phosphatidylethanolamine (dihexadec-9enoyl, n-C16:1) → 2-Acyl-sn-glycero-3-phosphoethanolamine (n-C16:1) + H+ + Hexadecenoate (n-C16:1)  (periplasm)

93. Phospholipase A1 (phosphatidylethanolamine, n-C18:0) (periplasm), EC 3.1.1.32
   H2O + Phosphatidylethanolamine (dioctadecanoyl, n-C18:0) → 2-Acyl-sn-glycero-3-phosphoethanolamine (n-C18:0) + H+ + Octadecanoate (n-C18:0)  (periplasm)

94. Phospholipase A1 (phosphatidylethanolamine, n-C18:1) (periplasm)
   H2O + Phosphatidylethanolamine (dioctadec-11-enoyl, n-C18:1) → 2-Acyl-sn-glycero-3-phosphoethanolamine (n-C18:1) + H+ + Octadecenoate (n-C18:1)  (periplasm)

95. Sulfite reductase
   5 H+ + 3 NADH + Sulfite → 3 H2O + Hydrogen sulfide + 3 NAD+  (cytosol)

Subsystem: Glycerophospholipid metabolism